# Pseudomonas fragi LKYC.Zb1

Carbohydrate-active enzymes of this genome, by CAZy family (locus or protein name [GenBank protein]).
Taxonomy ID: 296
Lineage: cellular organisms; Bacteria; Pseudomonadati; Pseudomonadota; Gammaproteobacteria; Pseudomonadales; Pseudomonadaceae; Pseudomonas; Pseudomonas chlororaphis group
Glycoside Hydrolases (GH) in 27 proteins; GlycosylTransferases (GT) in 37 proteins; Carbohydrate Esterases (CE) in 2 proteins; Carbohydrate-Binding Modules (CBM) in 6 proteins

GH3
  ACKZH3_07210 (NagZ) [XLX34127.1]
  ACKZH3_17280 (BglX) [XLX30629.1]
GH8
  ACKZH3_12185 (BcsZ) [XLX29681.1]
GH13
  ACKZH3_05100 (TreC) [XLX32785.1]
GH17
  ACKZH3_07765 [XLX33282.1]
GH17+GT2
  ACKZH3_18400 [XLX30835.1]
GH19
  ACKZH3_08880 [XLX33490.1]
  ACKZH3_10015 [XLX33707.1]
  ACKZH3_14140 [XLX30047.1]
  ACKZH3_09095 [XLX33531.1]
GH23
  ACKZH3_18745 (MltF) [XLX30902.1]
  ACKZH3_07145 [XLX33162.1]
  ACKZH3_07510 [XLX33232.1]
  ACKZH3_11345 [XLX33961.1]
GH23+CBM50+CBM50
  ACKZH3_16575 [XLX30504.1]
GH32
  ACKZH3_12830 [XLX29802.1]
GH50
  ACKZH3_05520 [XLX32867.1]
GH73
  ACKZH3_15375 (FlgJ) [XLX30280.1]
GH77
  ACKZH3_09225 (MalQ) [XLX33557.1]
GH102
  ACKZH3_02080 [XLX32227.1]
GH103
  ACKZH3_03235 [XLX32443.1]
  ACKZH3_03200 (MltB) [XLX32436.1]
GH186
  ACKZH3_22355 [XLX31556.1]
GHnc
  ACKZH3_23865 [XLX34270.1]
  ACKZH3_06680 [XLX33073.1]
GT2
  ACKZH3_10240 [XLX33747.1]
  ACKZH3_12195 (BcsA) [XLX29683.1]
  ACKZH3_21845 [XLX31464.1]
  ACKZH3_08960 (BcsA) [XLX33506.1]
  ACKZH3_22350 (MdoH) [XLX31555.1]
  ACKZH3_22070 [XLX31504.1]
  ACKZH3_11905 (ArnC) [XLX34068.1]
GT2+GT2
  ACKZH3_11285 [XLX33949.1]
GT4
  ACKZH3_08320 [XLX33389.1]
  ACKZH3_10235 [XLX33746.1]
  ACKZH3_21850 [XLX31465.1]
  ACKZH3_21930 [XLX31478.1]
  ACKZH3_08295 [XLX33384.1]
  ACKZH3_21870 [XLX31469.1]
  ACKZH3_19195 [XLX30986.1]
GT5
  ACKZH3_09230 (GlgA) [XLX33558.1]
GT9
  ACKZH3_21940 (WaaF) [XLX31480.1]
  ACKZH3_21935 (WaaC) [XLX31479.1]
GT19
  ACKZH3_18285 (LpxB) [XLX30813.1]
GT28
  ACKZH3_04525 (MurG) [XLX32680.1]
GT30
  ACKZH3_21800 (WaaA) [XLX31456.1]
GT32
  ACKZH3_10250 [XLX33749.1]
GT35
  ACKZH3_22535 [XLX31588.1]
GT51
  ACKZH3_22220 [XLX34224.1]
  ACKZH3_20960 (PbpC) [XLX31305.1]
  ACKZH3_19970 (MrcB) [XLX31123.1]
  ACKZH3_01815 (MtgA) [XLX32174.1]
GT83
  ACKZH3_12030 (ArnT) [XLX29651.1]
  ACKZH3_11890 (ArnT) [XLX34065.1]
GT104
  ACKZH3_06970 (EarP) [XLX33130.1]
GT119
  ACKZH3_03195 (RodA) [XLX34099.1]
  ACKZH3_04520 (FtsW) [XLX32679.1]
GT121
  ACKZH3_21835 [XLX31463.1]
GTnc
  ACKZH3_07975 [XLX33324.1]
  ACKZH3_11795 [XLX34047.1]
  ACKZH3_10255 [XLX33750.1]
CE4
  ACKZH3_14890 (PuuE) [XLX30187.1]
CE11
  ACKZH3_04555 (LpxC) [XLX32686.1]
CBM48+GH13
  ACKZH3_09205 (GlgB) [XLX33553.1]
  ACKZH3_09215 (GlgX) [XLX33555.1]
CBM50
  ACKZH3_22925 (LysM) [XLX31661.1]
  ACKZH3_18200 [XLX30797.1]
  ACKZH3_21660 [XLX34220.1]